Path2Models BMID000000140817: Limonene and pinene degradation
Organism: Pseudomonas brassicacearum (strain NFM421)
3 reactions and 8 genes.
The model assigns no subsystems; reactions are grouped by the KEGG pathway of their KEGG reaction, so a group may be only a fragment of its pathway. Arrows are two-way because the pipeline did not curate directions.

1. Aldehyde:NAD+ oxidoreductase, EC 1.2.1.3
   H2O + perillyl aldehyde + NAD(+) ⇌ 2 H(+) + NADH(2-) + perillate  (intracellular)
   Genes: PSEBR_a3647 or PSEBR_a568 or PSEBR_a818

2. trans-2-Methyl-5-isopropylhexa-2,5-dienoyl-CoA hydro-lyase, EC 4.2.1.17
   3-Hydroxy-2,6-dimethyl-5-methylene-heptanoyl-CoA ⇌ trans-2-Methyl-5-isopropylhexa-2,5-dienoyl-CoA + H2O  (intracellular)
   Genes: PSEBR_a1747 or PSEBR_a2804 or PSEBR_a2935 or PSEBR_a4001 or PSEBR_a4005

3. cis-2-Methyl-5-isopropylhexa-2,5-dienoyl-CoA hydro-lyase, EC 4.2.1.17
   3-Hydroxy-2,6-dimethyl-5-methylene-heptanoyl-CoA ⇌ cis-2-Methyl-5-isopropylhexa-2,5-dienoyl-CoA + H2O  (intracellular)
   Genes: PSEBR_a1747 or PSEBR_a2804 or PSEBR_a2935 or PSEBR_a4001 or PSEBR_a4005